Methionine biosynthesis in Moorella thermoacetica DSM 2955

Genome GCF_001267435.1 (Clostridia); 6 of 10 orthologous groups present.

- ThrA, Homoserine dehydrogenase (COG0460; EC 1.1.1.3): MOTHA_RS06740 (WP_011392820.1, 432 aa)
- MetC, Cystathionine gamma-synthase (COG0626; EC 2.5.1.48): MOTHA_RS10275 (WP_011393485.1, 378 aa), MOTHA_RS10280 (WP_011393486.1, 383 aa)
- MET2, Homoserine O-acetyltransferase (COG2021; EC 2.3.1.31): MOTHA_RS06745 (WP_011392821.1, 374 aa)
- MET17, O-acetylhomoserine sulfhydrylase (COG2873; EC 2.5.1.49): MOTHA_RS06750 (WP_011392822.1, 428 aa)
- MetH2, Methionine synthase I, cobalamin-binding domain (COG1410; EC 2.1.1.13): MOTHA_RS02050 (WP_011391928.1, 265 aa), MOTHA_RS06165 (WP_011392711.1, 262 aa), MOTHA_RS06215 (WP_011392721.1, 267 aa), MOTHA_RS06795 (WP_011392831.1, 265 aa), MOTHA_RS10930 (WP_011393605.1, 265 aa)
- MetK, S-adenosylmethionine synthetase (COG0192; EC 2.5.1.6): MOTHA_RS04610 (WP_011392413.1, 395 aa)
Not found in this genome: MetA (COG1897), MetE (COG0620), MetH1 (COG0646), MetK2 (COG1812)
